Tricarboxylic acid cycle in Paenibacillus donghaensis

Class: Carbohydrate metabolism. Proteins placed by automatic annotation (unreviewed entries).

Sub-pathway: oxaloacetate from (S)-malate (quinone route)
Step 1 of 1: malate dehydrogenase (quinone) (EC 1.1.5.4). Genes: mqo (B9T62_31020, A0A2Z2KFA7)
  (S)-malate + a quinone = a quinol + oxaloacetate [RHEA:46012]

Sub-pathway: isocitrate from oxaloacetate
Step 1 of 2: citrate synthase (unknown stereospecificity) (EC 2.3.3.16); citrate (Si)-synthase (EC 2.3.3.1). Genes: B9T62_05535 (A0A2Z2KNH2)
  oxaloacetate + acetyl-CoA + H2O = citrate + CoA + H(+) [RHEA:16845]
Step 2 of 2: aconitate hydratase (EC 4.2.1.3). Genes: acnA (B9T62_35325, A0A2Z2KH42)
  citrate = D-threo-isocitrate [RHEA:10336]

Sub-pathway: succinate from succinyl-CoA (ligase route)
Step 1 of 1: succinate--CoA ligase (ADP-forming) (EC 6.2.1.5); succinate--CoA ligase (GDP-forming) (EC 6.2.1.4). Genes: sucD (B9T62_16655, A0A2Z2K9U0), sucC (B9T62_16660, A0A2Z2KEF6)
  succinate + ATP + CoA = succinyl-CoA + ADP + phosphate [RHEA:17661]
  GTP + succinate + CoA = succinyl-CoA + GDP + phosphate [RHEA:22120]
